# Citrobacter koseri K1818

Carbohydrate-active enzymes of this genome, by CAZy family (locus or protein name [GenBank protein]).
Taxonomy ID: 545
Lineage: cellular organisms; Bacteria; Pseudomonadati; Pseudomonadota; Gammaproteobacteria; Enterobacterales; Enterobacteriaceae; Citrobacter
Glycoside Hydrolases (GH) in 53 proteins; GlycosylTransferases (GT) in 44 proteins; Carbohydrate Esterases (CE) in 3 proteins; Carbohydrate-Binding Modules (CBM) in 10 proteins

GH1 (3): R1221_06425 [WOJ27472.1]; R1221_04475 (BglA) [WOJ27115.1]; R1221_05250 [WOJ27262.1]
GH2 (1): R1221_17210 [WOJ25335.1]
GH3 (2): R1221_08330 (BglX) [WOJ27828.1]; R1221_13455 (NagZ) [WOJ24629.1]
GH4 (2): R1221_12990 [WOJ24543.1]; R1221_00085 [WOJ26307.1]
GH8 (1): R1221_00935 (BcsZ) [WOJ26468.1]
GH13 (5): R1221_11340 [WOJ28381.1]; R1221_09680 (AmyA) [WOJ28066.1]; R1221_19690 [WOJ25790.1]; R1221_19665 (TreC) [WOJ25785.1]; R1221_00705 (MalS) [WOJ26426.1]
GH18+CBM5+CBM5 (1): R1221_14555 [WOJ24839.1]
GH19 (1): R1221_07210 [WOJ27613.1]
GH19+CBM73 (1): R1221_14545 [WOJ24837.1]
GH23 (5): R1221_06165 (MltF) [WOJ27424.1]; R1221_04155 (MltC) [WOJ28438.1]; R1221_10450 (EmtA) [WOJ28214.1]; R1221_14550 (IagB) [WOJ24838.1]; R1221_19010 (SltY) [WOJ25669.1]
GH23+CBM50+CBM50 (1): R1221_17940 (MltD) [WOJ25470.1]
GH31 (2): R1221_14890 [WOJ24904.1]; R1221_21715 [WOJ26162.1]
GH32 (1): R1221_17745 [WOJ25437.1]
GH37 (2): R1221_10500 [WOJ28224.1]; R1221_01000 [WOJ26481.1]
GH38 (2): R1221_15400 (MngB) [WOJ24996.1]; R1221_19685 [WOJ25789.1]
GH43 (1): R1221_18430 [WOJ25557.1]
GH65 (1): R1221_11375 [WOJ28388.1]
GH73 (1): R1221_13580 (FlgJ) [WOJ24654.1]
GH77 (1): R1221_01490 (MalQ) [WOJ26570.1]
GH88 (2): R1221_15540 [WOJ25023.1]; R1221_03745 [WOJ26980.1]
GH102 (1): R1221_04810 (MltA) [WOJ27176.1]
GH103 (1): R1221_05325 (MltB) [WOJ27277.1]
GH105 (1): R1221_09990 [WOJ28124.1]
GH154 (2): R1221_15550 [WOJ25025.1]; R1221_03735 [WOJ26978.1]
GH186 (2): R1221_13740 (MdoG) [WOJ24685.1]; R1221_11705 [WOJ24305.1]
GHnc (5): R1221_09335 [WOJ28484.1]; R1221_22700 [WOJ28653.1]; R1221_00710 [WOJ26427.1]; R1221_00135 [WOJ26317.1]; R1221_13505 (YceG) [WOJ24639.1]
GT2 (8): R1221_08610 (WcaE) [WOJ27880.1]; R1221_08590 (WcaA) [WOJ27877.1]; R1221_17475 [WOJ25384.1]; R1221_13735 (MdoH) [WOJ24684.1]; R1221_01175 [WOJ26514.1]; R1221_00520 [WOJ26391.1]; R1221_00925 (BcsA) [WOJ26466.1]; R1221_00480 [WOJ26383.1]
GT4 (3): R1221_08635 (WcaI) [WOJ27883.1]; R1221_08665 (WcaL) [WOJ27889.1]; R1221_00450 [WOJ26377.1]
GT5 (1): R1221_01450 (GlgA) [WOJ26562.1]
GT8 (3): R1221_00460 [WOJ26379.1]; R1221_00465 [WOJ26380.1]; R1221_00470 [WOJ26381.1]
GT9 (3): R1221_00495 (RfaF) [WOJ26386.1]; R1221_00475 (RfaQ) [WOJ26382.1]; R1221_00490 (RfaC) [WOJ26385.1]
GT19 (1): R1221_18080 (LpxB) [WOJ25491.1]
GT20 (1): R1221_09875 (OtsA) [WOJ28102.1]
GT26 (1): R1221_22085 (WecG) [WOJ26222.1]
GT28 (1): R1221_18530 (MurG) [WOJ25577.1]
GT30 (1): R1221_00445 (WaaA) [WOJ26376.1]
GT35 (2): R1221_01455 (GlgP) [WOJ26563.1]; R1221_01485 (MalP) [WOJ26569.1]
GT41 (1): R1221_09705 [WOJ28071.1]
GT51 (4): R1221_06325 (PbpC) [WOJ27454.1]; R1221_18240 (MrcB) [WOJ25522.1]; R1221_02465 (MtgA) [WOJ26746.1]; R1221_01580 (MrcA) [WOJ26588.1]
GT52 (1): R1221_00170 [WOJ26324.1]
GT56 (1): R1221_22095 [WOJ26224.1]
GT84+GH189+GH94 (1): R1221_09195 [WOJ27981.1]
GT111 (1): R1221_08720 [WOJ27900.1]
GT119 (2): R1221_15870 (MrdB) [WOJ25079.1]; R1221_18535 (FtsW) [WOJ25578.1]
GT120 (1): R1221_22090 (WzyE) [WOJ26223.1]
GT121 (1): R1221_00485 [WOJ26384.1]
GTnc (4): R1221_08600 (WcaC) [WOJ27879.1]; R1221_07240 [WOJ27618.1]; R1221_08695 (PseG) [WOJ27895.1]; R1221_17480 (fragment) [WOJ25385.1]
GTnc+GT25 (1): R1221_17490 [WOJ25387.1]
CE8 (1): R1221_15185 [WOJ24961.1]
CE9 (1): R1221_15710 (NagA) [WOJ25055.1]
CE11 (1): R1221_18500 (LpxC) [WOJ25571.1]
CBM34+GH13 (1): R1221_16980 (MalZ) [WOJ25289.1]
CBM48+GH13 (2): R1221_01440 (GlgX) [WOJ26560.1]; R1221_01435 (GlgB) [WOJ26559.1]
CBM50 (4): R1221_10085 (MepM) [WOJ28143.1]; R1221_05515 (LysM) [WOJ27308.1]; R1221_05110 (NlpD) [WOJ27235.1]; R1221_04545 (ActS) [WOJ27128.1]